D-ribose degradation in Anaerotignum lactatifermentans DSM 14214

Class: Carbohydrate metabolism. Proteins placed by automatic annotation (unreviewed entries).

Sub-pathway: D-ribose 5-phosphate from beta-D-ribopyranose
Step 2 of 2: ribokinase (EC 2.7.1.15). Genes: rbsK (SAMN02745138_00380, A0A1M6LNK3)
  D-ribose + ATP = D-ribose 5-phosphate + ADP + H(+) [RHEA:13697]
